L-phenylalanine biosynthesis in Pseudomonas baltica

Class: Amino-acid biosynthesis. Proteins placed by automatic annotation (unreviewed entries).

Sub-pathway: phenylpyruvate from prephenate
Step 1 of 1: prephenate dehydratase (EC 4.2.1.51); chorismate mutase (EC 5.4.99.5). Genes: pheA (H7993_06225, A0A7X1KSQ8)
  prephenate + H(+) = 3-phenylpyruvate + CO2 + H2O [RHEA:21648]
  chorismate = prephenate [RHEA:13897]
